Transport in Thermoactinospora rubra YIM 77501
Subsystem of EMBL GEMs Thermoactinospora rubra YIM 77501, a genome-scale metabolic model of Thermoactinospora rubra YIM 77501. It holds 80 reactions and 111 genes.
The model file names no subsystems; reactions are grouped by the subsystem or pathway that their identifiers have in BiGG, VMH, KEGG or MetaCyc, so a group may be only a fragment of its pathway.

1. 2  hydroxymethyl phenol transport inout via proton symport (2HXMPt6)
   H+ [extracellular space] + 2 Hydroxymethyl phenol [extracellular space] <-> H+ [cytosol] + 2 Hydroxymethyl phenol [cytosol]

2. 2 Phosphoglycolate transport inout via proton symport (2PGLYCt6)
   H+ [extracellular space] + 2-Phosphoglycolate [extracellular space] <-> 2-Phosphoglycolate [cytosol] + H+ [cytosol]

3. N-Acetyl-D-glucosamine transport via PEP:Pyr PTS (ACGApts)
   Phosphoenolpyruvate [cytosol] + N-Acetyl-D-glucosamine [extracellular space] -> N-Acetyl-D-glucosamine 6-phosphate [cytosol] + Pyruvate [cytosol]
   Genes: WP_084958666.1 and WP_084962113.1 and WP_084962126.1

4. ACYSBMNt
   Acetyl-cystine-bimane [cytosol] <-> Acetyl-cystine-bimane [extracellular space]

5. Adenosine transport in via proton symport (ADNt2)
   Adenosine [extracellular space] + H+ [extracellular space] -> Adenosine [cytosol] + H+ [cytosol]
   Genes: WP_084961305.1

6. L-arabinose transport via ABC system (ARBabc), EC 3.6.3.17
   ATP [cytosol] + H2O [cytosol] + L-Arabinose [extracellular space] -> ADP [cytosol] + L-Arabinose [cytosol] + H+ [cytosol] + Phosphate [cytosol]
   Genes: WP_084963888.1 or (WP_084958567.1 and WP_084958568.1 and WP_084958922.1)

7. Arbutin transport via PEPPyr PTS (ARBTpts)
   Phosphoenolpyruvate [cytosol] + Arbutin [extracellular space] -> Arbutin 6-phosphate [cytosol] + Pyruvate [cytosol]

8. L asparagine reversible transport via proton symport (ASNt2r)
   L-Asparagine [extracellular space] + H+ [extracellular space] <-> L-Asparagine [cytosol] + H+ [cytosol]

9. BMNt
   Bimane [cytosol] <-> Bimane [extracellular space]

10. Calcium efflux  via ABC system (CA2abc1), EC 3.6.3, 3.6.3.8
   ATP [cytosol] + Calcium [cytosol] + H2O [cytosol] -> ADP [cytosol] + H+ [cytosol] + Phosphate [cytosol] + Calcium [extracellular space]
   Genes: WP_084965474.1

11. Calcium transport inout via proton antiporter (CAt4)
   Calcium [cytosol] + H+ [extracellular space] <-> H+ [cytosol] + Calcium [extracellular space]
   Genes: WP_084960476.1

12. Cadmium transport out via ABC system (CD2abc1), EC 3.6.3.46
   ATP [cytosol] + Cadmium [cytosol] + H2O [cytosol] -> ADP [cytosol] + H+ [cytosol] + Phosphate [cytosol] + Cadmium [extracellular space]
   Genes: WP_084965949.1

13. Cellobiose transport via PEP:Pyr PTS (CELLBpts_1)
   Phosphoenolpyruvate [cytosol] + Cellobiose [extracellular space] -> Pyruvate [periplasm] + 6pgg c [cytosol]

14. Choline transport via ABC system (CHLabc)
   ATP [cytosol] + H2O [cytosol] + Choline [extracellular space] -> ADP [cytosol] + Choline [cytosol] + H+ [cytosol] + Phosphate [cytosol]
   Genes: WP_084959414.1 and WP_084959415.1 and WP_084959416.1 and WP_084959417.1

15. Citrate transport in via Ni complex (CITt12)
   Citrate [extracellular space] + H+ [extracellular space] + Nickel [extracellular space] -> Citrate [cytosol] + H+ [cytosol] + Nickel [cytosol]

16. Cobalt (Co+2) transport via diffusion (extracellular to cytoplasm) (COBALTt5)
   Co2+ [cytosol] <-> Co2+ [extracellular space]
   Genes: WP_084955698.1 or WP_084958471.1

17. L-carnitine transport via ABC system (CRNabc)
   ATP [cytosol] + H2O [cytosol] + L-Carnitine [extracellular space] -> ADP [cytosol] + L-Carnitine [cytosol] + H+ [cytosol] + Phosphate [cytosol]
   Genes: WP_084959414.1 and WP_084959415.1 and WP_084959416.1 and WP_084959417.1

18. Cytosine transport in via proton symport (CSNt2)
   Cytosine [extracellular space] + H+ [extracellular space] -> Cytosine [cytosol] + H+ [cytosol]
   Genes: WP_084961305.1 or WP_084962695.1

19. Dipeptide transport via ABC system  cgly (DIPEPabc15)
   ATP [cytosol] + H2O [cytosol] + Cys-Gly [extracellular space] -> ADP [cytosol] + Cys-Gly [cytosol] + H+ [cytosol] + Phosphate [cytosol]
   Genes: WP_084958536.1 and WP_084960942.1 and WP_084960946.1 and WP_084961160.1

20. Iron (II) transport via ABC system (FE2abc)
   ATP [cytosol] + H2O [cytosol] + Fe2+ [extracellular space] -> ADP [cytosol] + Fe2+ [cytosol] + H+ [cytosol] + Phosphate [cytosol]
   Genes: WP_084963038.1 or (WP_084956252.1 and WP_084956255.1)

21. Iron (III) transport via ABC system (FE3abc), EC 3.6.3.30
   ATP [cytosol] + H2O [cytosol] + Fe3+ [extracellular space] -> ADP [cytosol] + Fe3+ [cytosol] + H+ [cytosol] + Phosphate [cytosol]
   Genes: WP_084956252.1 and WP_084956255.1

22. D-fructose transport in via proton symport (periplasm) (FRUt3)
   D-Fructose [periplasm] + H+ [periplasm] -> D-Fructose [cytosol] + H+ [cytosol]
   Genes: WP_084957784.1

23. Fumarate reversible transport via symport (FUMt2r)
   Fumarate [extracellular space] + H+ [extracellular space] <-> Fumarate [cytosol] + H+ [cytosol]
   Genes: WP_084956680.1 or WP_084958580.1

24. D galactose transport in via proton symport (GALt2)
   D-Galactose [extracellular space] + H+ [extracellular space] -> D-Galactose [cytosol] + H+ [cytosol]
   Genes: WP_084962857.1

25. Galactitol transport via PEP:Pyr PTS (GALTpts)
   Phosphoenolpyruvate [cytosol] + Galactitol [extracellular space] -> Galactitol 1-phosphate [cytosol] + Pyruvate [cytosol]

26. D-glucose transport via ABC system (GLCabc), EC 3.6.3.17
   ATP [cytosol] + H2O [cytosol] + D-Glucose [extracellular space] -> ADP [cytosol] + D-Glucose [cytosol] + H+ [cytosol] + Phosphate [cytosol]
   Genes: WP_084959453.1 and WP_084960485.1 and WP_084960968.1

27. D-glucose transport via PEP:Pyr PTS (GLCpts)
   Phosphoenolpyruvate [cytosol] + D-Glucose [extracellular space] -> D-Glucose 6-phosphate [cytosol] + Pyruvate [cytosol]
   Genes: (WP_084962117.1 and WP_084962120.1) or (WP_084958666.1 and WP_084962113.1 and WP_084962120.1)

28. L-glutamine transport via ABC system (GLNabc), EC 3.6.3.21
   ATP [cytosol] + H2O [cytosol] + L-Glutamine [extracellular space] -> ADP [cytosol] + L-Glutamine [cytosol] + H+ [cytosol] + Phosphate [cytosol]
   Genes: WP_084958571.1 and WP_084959343.1 and WP_084959475.1

29. L-glutamate transport via ABC system (GLUabc), EC 3.6.3.21
   ATP [cytosol] + H2O [cytosol] + L-Glutamate [extracellular space] -> ADP [cytosol] + L-Glutamate [cytosol] + H+ [cytosol] + Phosphate [cytosol]
   Genes: WP_084955854.1 and WP_084959343.1

30. L glutamate transport via proton symport  reversible (GLUt2r)
   L-Glutamate [extracellular space] + H+ [extracellular space] <-> L-Glutamate [cytosol] + H+ [cytosol]
   Genes: WP_084956680.1

31. Glucan transport via ATP transporter (GLUCAN2abc)
   ATP [cytosol] + H2O [cytosol] + Beta-1,3/1,4-glucan (Barley, n=6, Glc beta1->3,4 Glc) [extracellular space] -> ADP [cytosol] + H+ [cytosol] + Phosphate [cytosol] + Beta-1,3/1,4-glucan (Barley, n=6, Glc beta1->3,4 Glc) [cytosol]

32. Glucan transport via ATP transporter (GLUCANabc)
   ATP [cytosol] + H2O [cytosol] + Beta-1,3/1,4-glucan (Barley, n=4, Glc beta1->3,4 Glc) [extracellular space] -> ADP [cytosol] + H+ [cytosol] + Phosphate [cytosol] + Beta-1,3/1,4-glucan (Barley, n=4, Glc beta1->3,4 Glc) [cytosol]

33. Na+/glutamate symport (GLUt4)
   L-Glutamate [extracellular space] + Sodium [extracellular space] -> L-Glutamate [cytosol] + Sodium [cytosol]
   Genes: WP_084956680.1

34. Glycine betaine transport via ABC system (GLYBabc)
   ATP [cytosol] + H2O [cytosol] + Glycine betaine [extracellular space] -> ADP [cytosol] + Glycine betaine [cytosol] + H+ [cytosol] + Phosphate [cytosol]
   Genes: (WP_084961436.1 and WP_084965580.1 and WP_084965601.1) or (WP_084959414.1 and WP_084959415.1 and WP_084959416.1 and WP_084959417.1)

35. Glycine betaine transport via proton symport, reversible (GLYBt2r)
   Glycine betaine [extracellular space] + H+ [extracellular space] <-> Glycine betaine [cytosol] + H+ [cytosol]

36. Sn-Glycerol 3-phosphate transport via ABC system (GLYC3Pabc), EC 3.6.3.20
   ATP [cytosol] + H2O [cytosol] + Glycerol 3-phosphate [extracellular space] -> ADP [cytosol] + Glycerol 3-phosphate [cytosol] + H+ [cytosol] + Phosphate [cytosol]
   Genes: (WP_084959181.1 and WP_084964034.1 and WP_084964511.1) or (WP_084956690.1 and WP_084959098.1 and WP_084963910.1 and WP_084964511.1) or (WP_084958421.1 and WP_084958566.1 and WP_084958593.1 and WP_084961752.1) or (WP_084958590.1 and WP_084958593.1 and WP_084960966.1 and WP_084961103.1)

37. Hexadecanoate transport via proton symport (HDCAt2pp)
   H+ [periplasm] + Hexadecanoate (n-C16:0) [periplasm] -> H+ [cytosol] + Hexadecanoate (n-C16:0) [cytosol]
   Genes: WP_084959298.1

38. Hexanesulfonate transport via ABC system (HEXSabc)
   ATP [cytosol] + H2O [cytosol] + Hexanesulfonate [extracellular space] -> ADP [cytosol] + H+ [cytosol] + Phosphate [cytosol] + Hexanesulfonate [cytosol]

39. Mercury transport (HGt)
   Hg2+ [extracellular space] <-> Hg2+ [cytosol]
   Genes: WP_084964411.1

40. L histidine reversible transport via proton symport (HISt2r)
   H+ [extracellular space] + L-Histidine [extracellular space] <-> H+ [cytosol] + L-Histidine [cytosol]
   Genes: WP_084965470.1

41. Hydroquinone transport inout via proton symport (HQNt6)
   H+ [extracellular space] + Hydroquinone [extracellular space] <-> H+ [cytosol] + Hydroquinone [cytosol]

42. Inosine transport in via proton symport (INSt2)
   H+ [extracellular space] + Inosine [extracellular space] -> H+ [cytosol] + Inosine [cytosol]
   Genes: WP_084961305.1

43. Lactose transport via ABC system (import) (LCTSabc)
   ATP [cytosol] + H2O [cytosol] + Lactose [extracellular space] -> ADP [cytosol] + H+ [cytosol] + Lactose [cytosol] + Phosphate [cytosol]
   Genes: (WP_084958458.1 and WP_084958459.1 and WP_084958623.1) or (WP_084960428.1 and WP_084960429.1 and WP_084960583.1)

44. Laminoribiose transport via ABC-transporter (LMN2abc)
   ATP [cytosol] + H2O [cytosol] + Laminaribiose [extracellular space] -> ADP [cytosol] + H+ [cytosol] + Phosphate [cytosol] + Laminaribiose [cytosol]

45. L lysine transport out via proton antiport reversible (LYSt3r)
   L-Lysine [cytosol] + H+ [extracellular space] -> H+ [cytosol] + L-Lysine [extracellular space]
   Genes: WP_084961961.1

46. L malate reversible transport via proton symport (MALt2r)
   H+ [extracellular space] + L-Malate [extracellular space] <-> H+ [cytosol] + L-Malate [cytosol]
   Genes: WP_084956680.1 or WP_084958580.1

47. Maltose transport via ABC system (MALTabc), EC 3.6.3.19
   ATP [cytosol] + H2O [cytosol] + Maltose [extracellular space] -> ADP [cytosol] + H+ [cytosol] + Maltose [cytosol] + Phosphate [cytosol]
   Genes: (WP_084959453.1 and WP_084960485.1 and WP_084960968.1) or (WP_084961103.1 and WP_084961323.1 and WP_084963908.1) or (WP_084958590.1 and WP_084958593.1 and WP_084960966.1 and WP_084961103.1)

48. MALTHPabc
   ATP [cytosol] + H2O [cytosol] + Maltoheptaose [extracellular space] -> ADP [cytosol] + H+ [cytosol] + Maltoheptaose [cytosol] + Phosphate [cytosol]
   Genes: WP_084959453.1 and WP_084960485.1 and WP_084960968.1

49. Mannotetraose transport via ABC transporter (MANTTRabc)
   ATP [cytosol] + H2O [cytosol] + Mannotetraose [extracellular space] -> ADP [cytosol] + H+ [cytosol] + Phosphate [cytosol] + Mannotetraose [cytosol]

50. L-methionine transport via ABC system (METabc)
   ATP [cytosol] + H2O [cytosol] + L-Methionine [extracellular space] -> ADP [cytosol] + H+ [cytosol] + L-Methionine [cytosol] + Phosphate [cytosol]
   Genes: (WP_084958540.1 and WP_084958541.1 and WP_084958542.1) or (WP_084958541.1 and WP_084958542.1 and WP_084962080.1)

51. Magnesium transport in/out via permease (no H+) (MGt5)
   Magnesium [extracellular space] -> Magnesium [cytosol]
   Genes: WP_084955698.1 or WP_084958471.1

52. Sodium proton antiporter (H:NA is 2) (NAt3_2)
   Sodium [cytosol] + 2 H+ [extracellular space] -> 2 H+ [cytosol] + Sodium [extracellular space]
   Genes: WP_084962877.1

53. O-antigen unit (O5) translocase (OAO5t3pp)
   H+ [periplasm] + Undecaprenyl diphosphate galactose-rhamnose-mannose-abequose-acetyl [cytosol] -> H+ [cytosol] + Undecaprenyl diphosphate galactose-rhamnose-mannose-abequose-acetyl [periplasm]

54. O-antigen unit (O5) translocase (OAO5t3ex)
   Undecaprenyl diphosphate galactose-rhamnose-mannose-abequose-acetyl [periplasm] -> Undecaprenyl diphosphate galactose-rhamnose-mannose-abequose-acetyl [extracellular space]

55. Pdima translocase (PDIMAT)
   Phthiocerol dimycocerosate A (Mtb) [cytosol] -> Phthiocerol dimycocerosate A (Mtb) [extracellular space]
   Genes: WP_084956415.1

56. Phosphate transport via ABC system (PIabc), EC 3.6.3.27
   ATP [cytosol] + H2O [cytosol] + Phosphate [extracellular space] -> ADP [cytosol] + H+ [cytosol] + 2 Phosphate [cytosol]
   Genes: WP_084959294.1

57. L-proline transport via ABC system (PROabc)
   ATP [cytosol] + H2O [cytosol] + L-Proline [extracellular space] -> ADP [cytosol] + H+ [cytosol] + Phosphate [cytosol] + L-Proline [cytosol]
   Genes: (WP_084961436.1 and WP_084965580.1 and WP_084965601.1) or (WP_084959414.1 and WP_084959415.1 and WP_084959416.1 and WP_084959417.1)

58. Raffinose transport in via proton symport (RAFFINt2)
   H+ [extracellular space] + Raffinose [extracellular space] -> H+ [cytosol] + Raffinose [cytosol]

59. D-ribose transport via ABC system (RIBabc), EC 3.6.3.17
   ATP [cytosol] + H2O [cytosol] + D-Ribose [extracellular space] -> ADP [cytosol] + H+ [cytosol] + Phosphate [cytosol] + D-Ribose [cytosol]
   Genes: (WP_084959453.1 and WP_084960485.1 and WP_084960968.1) or (WP_084960289.1 and WP_084960290.1 and WP_084960291.1 and WP_084960292.1)

60. L-serine transport via ABC system (periplasm) (SERabcpp)
   ATP [cytosol] + H2O [cytosol] + L-Serine [periplasm] -> ADP [cytosol] + H+ [cytosol] + Phosphate [cytosol] + L-Serine [cytosol]
   Genes: WP_084956499.1 and WP_084956501.1 and WP_084956502.1 and WP_084956504.1 and WP_084956512.1

61. SKMt2
   H+ [extracellular space] + Shikimate [extracellular space] <-> H+ [cytosol] + Shikimate [cytosol]
   Genes: WP_084956353.1

62. Sulfate transport in via proton symport (SO4t2)
   H+ [extracellular space] + Sulfate [extracellular space] -> H+ [cytosol] + Sulfate [cytosol]
   Genes: WP_084955619.1 or WP_084955907.1

63. Sulfur diffusion (St)
   Sulfur [extracellular space] <-> Sulfur [cytosol]
   Genes: none (spontaneous)

64. Sucrose ABC transporter (periplasm) (SUCRabcpp_syn)
   ATP [cytosol] + H2O [cytosol] + Sucrose [periplasm] -> ADP [cytosol] + H+ [cytosol] + Phosphate [cytosol] + Sucrose [cytosol]
   Genes: WP_084959326.1 and WP_084960485.1 and WP_084961012.1 and WP_084961014.1

65. Trehalose  transport via ABC system (TREabc)
   ATP [cytosol] + H2O [cytosol] + Trehalose [extracellular space] -> ADP [cytosol] + H+ [cytosol] + Phosphate [cytosol] + Trehalose [cytosol]
   Genes: WP_084959453.1 and WP_084960485.1 and WP_084960968.1

66. Uracil transport in via proton symport (URAt2)
   H+ [extracellular space] + Uracil [extracellular space] -> H+ [cytosol] + Uracil [cytosol]
   Genes: WP_084957866.1

67. Xylotriose ABC transport (XYL3abc)
   ATP [cytosol] + H2O [cytosol] + Xylotriose [extracellular space] -> ADP [cytosol] + H+ [cytosol] + Phosphate [cytosol] + Xylotriose [cytosol]

68. D-xylose transport via ABC system (XYLabc)
   ATP [cytosol] + H2O [cytosol] + D-Xylose [extracellular space] -> ADP [cytosol] + H+ [cytosol] + Phosphate [cytosol] + D-Xylose [cytosol]
   Genes: (WP_084958894.1 and WP_084958895.1 and WP_084958896.1) or (WP_084959428.1 and WP_084963413.1 and WP_084963415.1) or (WP_084959453.1 and WP_084960485.1 and WP_084960968.1)

69. Xylobiose ABC transport (XYLBabc)
   ATP [cytosol] + H2O [cytosol] + Xylobiose [extracellular space] -> ADP [cytosol] + H+ [cytosol] + Phosphate [cytosol] + Xylobiose [cytosol]

70. D-xylose transport in via proton symport (XYLt2)
   H+ [extracellular space] + D-Xylose [extracellular space] -> H+ [cytosol] + D-Xylose [cytosol]
   Genes: WP_084959544.1

71. Cadminum transport out via antiport (CD2t4)
   Cadmium [cytosol] + H+ [extracellular space] + Potassium [extracellular space] -> H+ [cytosol] + Potassium [cytosol] + Cadmium [extracellular space]
   Genes: WP_084958220.1

72. NAKtr
   Potassium [cytosol] + Sodium [extracellular space] -> Sodium [cytosol] + Potassium [extracellular space]
   Genes: WP_084962879.1

73. Potassium ABC transporter (Kabc), EC 3.6.3.12
   ATP [cytosol] + H2O [cytosol] + Potassium [extracellular space] -> ADP [cytosol] + H+ [cytosol] + Potassium [cytosol] + Phosphate [cytosol]
   Genes: WP_084965088.1 and WP_084965089.1 and WP_084965090.1

74. Potassium transport via uniport (facilitated diffusion) (Kt1)
   Potassium [extracellular space] -> Potassium [cytosol]
   Genes: WP_084959252.1

75. Zinc transport out via antiport (ZN2t4)
   Zinc [cytosol] + H+ [extracellular space] + Potassium [extracellular space] -> H+ [cytosol] + Potassium [cytosol] + Zinc [extracellular space]
   Genes: WP_084958220.1

76. Zinc transport via ABC system (ZNabc), EC 3.6.3.5
   ATP [cytosol] + H2O [cytosol] + Zinc [extracellular space] -> ADP [cytosol] + H+ [cytosol] + Phosphate [cytosol] + Zinc [cytosol]
   Genes: WP_084958707.1 and WP_084962584.1 and WP_084962588.1

77. Copper transport via ABC system (Cuabc), EC 3.6.3.4
   ATP [cytosol] + H2O [cytosol] + Cu2+ [extracellular space] -> ADP [cytosol] + Cu2+ [cytosol] + H+ [cytosol] + Phosphate [cytosol]
   Genes: WP_084965402.1

78. Copper export via ATPase (Cut1), EC 3.6.3.4
   ATP [cytosol] + Cu2+ [cytosol] + H2O [cytosol] -> ADP [cytosol] + H+ [cytosol] + Phosphate [cytosol] + Cu2+ [extracellular space]
   Genes: WP_084957714.1 or WP_084965402.1 or WP_084965420.1 or WP_084965955.1

79. Nitrite transport in via proton symport, reversible (NO2t2r)
   H+ [extracellular space] + Nitrite [extracellular space] <-> H+ [cytosol] + Nitrite [cytosol]
   Genes: WP_084958304.1

80. Nitrate transport in via nitrite antiport (NO3t7)
   Nitrite [cytosol] + Nitrate [extracellular space] -> Nitrate [cytosol] + Nitrite [extracellular space]
   Genes: WP_084958304.1 or WP_084965989.1